Protein lipoylation via exogenous pathway in Natronogracilivirga saccharolytica

Class: Protein modification. Proteins placed by automatic annotation (unreviewed entries).

Other members. Genes: NATSA_06635 (A0A8J7UV96)
